Gut microbiome atlas model msp_1016: Carbon fixation in photosynthetic organisms
Organism: unclassified Oscillospiraceae (metagenomic species pangenome msp_1016)
3 reactions.
The model file names no subsystems; reactions are grouped by the subsystem or pathway that their identifiers have in BiGG, VMH, KEGG or MetaCyc, so a group may be only a fragment of its pathway.

1. D-Fructose-6-phosphate D-erythrose-4-phosphate-lyase (rxn00548), EC 4.1.2.9, 4.1.2.22
   Phosphate + H+ + D-fructose-6-phosphate → H2O + Acetylphosphate + D-Erythrose4-phosphate  (cytosol)

2. D-Fructose 6-phosphate:D-glyceraldehyde-3-phosphate glycolaldehyde (rxn00785), EC 2.2.1.1
   D-fructose-6-phosphate + Glyceraldehyde3-phosphate ⇌ D-Xylulose5-phosphate + D-Erythrose4-phosphate  (cytosol)

3. Sedoheptulose 1,7-bisphosphate D-glyceraldehyde-3-phosphate-lyase (rxn01334), EC 4.1.2.13
   Sedoheptulose 1,7-bisphosphate ⇌ Glycerone-phosphate + D-Erythrose4-phosphate  (cytosol)